Organism: Mycobacterium shigaense. Proteins placed by automatic annotation (unreviewed entries).

Other members. Genes: MSG_00890 (A0A1Z4EDL2), MSG_00891 (A0A1Z4EDM2), MSG_01017 (A0A1Z4EDX7), MSG_01432 (A0A1Z4EF68), entF (MSG_01673, A0A1Z4EFT2), MSG_01674 (A0A1Z4EFV8), MSG_02205 (A0A1Z4EH98), MSG_02204 (A0A1Z4EHB3), MSG_02207 (A0A1Z4EHF9), MSG_02413 (A0A1Z4EHW7), MSG_02415 (A0A1Z4EHW9), mbtB (MSG_03379, A0A1Z4EKK3), MSG_03374 (A0A1Z4EKL5), MSG_03375 (A0A1Z4EKS0), MSG_03506 (A0A1Z4EL10), mbtK (MSG_03628, A0A1Z4EL91)

Pathway: mycobactin biosynthesis (siderophore biosynthesis) in Mycobacterium shigaense.
